Organism: Neolewinella agarilytica. Proteins placed by automatic annotation (unreviewed entries).

Sub-pathway: FMN from riboflavin (ATP route)
Step 1 of 1: riboflavin kinase (EC 2.7.1.26); FAD synthase (EC 2.7.7.2). Genes: SAMN05444359_101121 (A0A1H8Z0E7)
  riboflavin + ATP = FMN + ADP + H(+) [RHEA:14357]
  FMN + ATP + H(+) = FAD + diphosphate [RHEA:17237]

Pathway: FMN biosynthesis (cofactor biosynthesis) in Neolewinella agarilytica.
